Ether lipid metabolism in Citrobacter braakii
Subsystem of Citrobacter_braakii_strain_FDAARGOS_638_strain_Not_applicable_SEED_model (emmamglass/reconstructor), a genome-scale metabolic model of Citrobacter braakii. It holds 3 reactions and 2 genes.
The model file names no subsystems; reactions are grouped by the subsystem or pathway that their identifiers have in BiGG, VMH, KEGG or MetaCyc, so a group may be only a fragment of its pathway.

1. rxn07261 (rxn07261_c0), EC 2.7.8.1
   CMP + 2 H+ + Plasmenylethanolamine <-> CDPethanolamine + 1-Alkenyl-2-acylglycerol  (cytosol_0)
   Genes: fig|57706.84.peg.2114

2. CDPethanolamine 1 alkyl 2 acylglycerol ethanolaminephosphotransferase (rxn07100_c0), EC 2.7.8.1
   CDPethanolamine + 1-Alkyl-2-acylglycerol <-> CMP + 2 H+ + 1-Alkyl-2-acylglycerophosphoethanolamine  (cytosol_0)
   Genes: fig|57706.84.peg.2114

3. Acetyl-CoA:1-alkyl-sn-glycero-3-phosphate 2-O-acetyltransferase (rxn06386_c0), EC 2.3.1.105
   Acetyl-CoA + 1-Alkyl-sn-glycero-3-phosphate <-> CoA + 2-Acetyl-1-alkyl-sn-glycero-3-phosphate  (cytosol_0)
   Genes: fig|57706.84.peg.4090